A KEGG organism pathway
Organism: Radiobacillus deserti (Prokaryotes > Bacteria > Bacilli > Radiobacillus)
Derived from the reference map by orthology, which does not show that the pathway is active here.

[Interactions and regulation (reference wiring, genes placed by orthology)]
ptsP activates FN924_12650 [ptsH]/FN924_13995 [ptsH] by phosphorylation.
FN924_12650 [ptsH]/FN924_13995 [ptsH] activates FN924_03435 [crr], FN924_07110 [nagE], FN924_17940 [bglF] group (FN924_17940 [bglF], FN924_02685 [bglF], FN924_18365 [bglF], FN924_02695 [bglF]), the complex of treB + FN924_03435 [crr], the complex of celB/FN924_01390 [celB] + FN924_17615 [celA]/FN924_01400 [celA] + FN924_17605 [celC]/FN924_01395 [celC], FN924_17690 [cmtB]/FN924_17700 [mtlA], the complex of FN924_02825 [ulaA] + FN924_02820 [ulaB] and FN924_00385 [ptsG] by phosphorylation.
FN924_03435 [crr] is linked to D-Glucose 6-phosphate (relation type not given).
FN924_00385 [ptsG] is linked to D-Glucose 6-phosphate (relation type not given).
FN924_07110 [nagE] is linked to N-Acetyl-D-glucosamine 6-phosphate (relation type not given).
FN924_03435 [crr] is linked to Maltose 6'-phosphate/D-Glucose 6-phosphate (relation type not given).
FN924_17940 [bglF] group is linked to Arbutin 6-phosphate/Salicin 6-phosphate (relation type not given).
FN924_03435 [crr] is linked to Arbutin 6-phosphate/Salicin 6-phosphate/6-Phospho-beta-D-glucosyl-(1,4)-D-glucose (relation type not given).
FN924_03435 [crr] is linked to N-Acetylmuramic acid 6-phosphate (relation type not given).
The complex of treB + FN924_03435 [crr] is linked to alpha,alpha'-Trehalose 6-phosphate (relation type not given).
FN924_17690 [cmtB]/FN924_17700 [mtlA] is linked to D-Mannitol 1-phosphate (relation type not given).
The complex of FN924_02825 [ulaA] + FN924_02820 [ulaB] is linked to L-Ascorbate 6-phosphate (relation type not given).
The complex of celB/FN924_01390 [celB] + FN924_17615 [celA]/FN924_01400 [celA] + FN924_17605 [celC]/FN924_01395 [celC] is linked to N,N'-Diacetylchitobiose 6'-phosphate/6-Phospho-beta-D-glucosyl-(1,4)-D-glucose (relation type not given).
D-Glucose is linked to FN924_03435 [crr] (relation type not given).
N-Acetyl-D-glucosamine is linked to FN924_07110 [nagE] (relation type not given).
Maltose/D-Glucose is linked to FN924_03435 [crr] (relation type not given).
D-Glucose/D-Glucoside is linked to FN924_00385 [ptsG] (relation type not given).
Arbutin/Salicin is linked to FN924_17940 [bglF] group (relation type not given).
Arbutin/Salicin/Cellobiose is linked to FN924_03435 [crr] (relation type not given).
alpha,alpha-Trehalose is linked to the complex of treB + FN924_03435 [crr] (relation type not given).
N-Acetylmuramate is linked to FN924_03435 [crr] (relation type not given).
Mannitol is linked to FN924_17690 [cmtB]/FN924_17700 [mtlA] (relation type not given).
Ascorbate is linked to the complex of FN924_02825 [ulaA] + FN924_02820 [ulaB] (relation type not given).
Cellobiose/Chitobiose is linked to the complex of celB/FN924_01390 [celB] + FN924_17615 [celA]/FN924_01400 [celA] + FN924_17605 [celC]/FN924_01395 [celC] (relation type not given).

[Genes]
ptsP (FN924_14000): phosphoenolpyruvate--protein phosphotransferase [K08483; EC 2.7.3.9]
FN924_12650: phosphocarrier protein HPr [K02784]
FN924_13995: phosphocarrier protein HPr [K02784]
FN924_00385: PTS glucose transporter subunit IICBA [K20118; EC 2.7.1.199]
FN924_03435: PTS glucose transporter subunit IIA [K02777; EC 2.7.1.-]
FN924_07110: PTS glucose transporter subunit IIBC [K02804; EC 2.7.1.193]
FN924_17940: PTS beta-glucoside transporter subunit IIABC [K02757; EC 2.7.1.-]
FN924_02685: PTS beta-glucoside transporter subunit IIABC [K02757; EC 2.7.1.-]
FN924_18365: PTS beta-glucoside transporter subunit IIABC [K02757; EC 2.7.1.-]
FN924_02695: PTS beta-glucoside transporter subunit IIABC [K02757; EC 2.7.1.-]
treB (FN924_01405): PTS trehalose transporter subunit IIBC [K02819; EC 2.7.1.201]
FN924_17690: PTS mannitol transporter subunit IIA [K02798; EC 2.7.1.197]
FN924_17700: PTS mannitol transporter subunit IICB [K02800; EC 2.7.1.197]
FN924_17605: PTS lactose/cellobiose transporter subunit IIA [K02759; EC 2.7.1.196, 2.7.1.205]
FN924_01395: PTS lactose/cellobiose transporter subunit IIA [K02759; EC 2.7.1.196, 2.7.1.205]
FN924_17615: PTS sugar transporter subunit IIB [K02760; EC 2.7.1.196, 2.7.1.205]
FN924_01400: PTS sugar transporter subunit IIB [K02760; EC 2.7.1.196, 2.7.1.205]
celB (FN924_17610): PTS cellobiose transporter subunit IIC [K02761]
FN924_01390: PTS sugar transporter subunit IIC [K02761]
FN924_02820: PTS sugar transporter subunit IIB [K02822; EC 2.7.1.194]
FN924_02825: PTS ascorbate transporter subunit IIC [K03475]

The pathway described above: Phosphotransferase system (PTS) - Radiobacillus deserti
KEGG pathway aqt02060
Class: Environmental Information Processing > Membrane transport
